A KEGG organism pathway
Organism: Primulina eburnea (Eukaryotes > Plants > Eudicots > African violet family)
Projected from a reference pathway through KEGG orthologs, so not all of it need apply to this organism.

Reaction sequence 1:
Step 1: Dolichyl phosphate => N-Acetyl-D-glucosaminyldiphosphodolichol. UDP-N-acetyl-alpha-D-glucosamine + Dolichyl phosphate <=> UMP + N-Acetyl-D-glucosaminyldiphosphodolichol (R05969, EC 2.7.8.15). Catalysed by UDP-N-acetylglucosamine--dolichyl-phosphate N-acetylglucosaminephosphotransferase: 140804805.
Step 2: N-Acetyl-D-glucosaminyldiphosphodolichol => N,N'-Chitobiosyldiphosphodolichol. UDP-N-acetyl-D-glucosamine + N-Acetyl-D-glucosaminyldiphosphodolichol <=> UDP + N,N'-Chitobiosyldiphosphodolichol (R05970, EC 2.4.1.141). Catalysed by beta-1,4-N-acetylglucosaminyltransferase: 140806781, 140806783, 140806784, 140806787, 140806788, 140807602, 140807603, 140807604, 140807605, 140814026; beta-1,4-N-acetylglucosaminyltransferase: 140836728, 140838702.
Step 3: N,N'-Chitobiosyldiphosphodolichol => (GlcNAc)2 (Man)1 (PP-Dol)1. GDP-D-mannose + N,N'-Chitobiosyldiphosphodolichol <=> GDP + G00003 (R05972, EC 2.4.1.142). Catalysed by beta-1,4-mannosyltransferase: 140822716.
Step 4: (GlcNAc)2 (Man)1 (PP-Dol)1 => (GlcNAc)2 (Man)2 (PP-Dol)1. GDP-D-mannose + G00003 <=> GDP + G00004 (R05973, EC 2.4.1.132). Catalysed by alpha-1,3/alpha-1,6-mannosyltransferase: 140838489.
Step 5: (GlcNAc)2 (Man)2 (PP-Dol)1 => (GlcNAc)2 (Man)3 (PP-Dol)1. GDP-D-mannose + G00004 <=> GDP + G00005 (R06238, EC 2.4.1.257). Catalysed by alpha-1,3/alpha-1,6-mannosyltransferase: 140838489.
Step 6: (GlcNAc)2 (Man)3 (PP-Dol)1 => (GlcNAc)2 (Man)4 (PP-Dol)1. G00005 + GDP-D-mannose <=> G10526 + GDP (R06127, EC 2.4.1.131). Catalysed by alpha-1,2-mannosyltransferase: 140804761, 140819856.
Step 7: (GlcNAc)2 (Man)4 (PP-Dol)1 => (GlcNAc)2 (Man)5 (PP-Dol)1. G10526 + GDP-D-mannose <=> G00006 + GDP (R06128, EC 2.4.1.131). Catalysed by alpha-1,2-mannosyltransferase: 140804761, 140819856.
Step 8: (GlcNAc)2 (Man)5 (PP-Dol)1 => (GlcNAc)2 (Man)6 (PP-Dol)1. Dolichyl phosphate D-mannose + G00006 <=> Dolichyl phosphate + G10595 (R06258, EC 2.4.1.258). Catalysed by alpha-1,3-mannosyltransferase: 140840122, 140842286.
Step 9: (GlcNAc)2 (Man)6 (PP-Dol)1 => (GlcNAc)2 (Man)7 (PP-Dol)1. Dolichyl phosphate D-mannose + G10595 <=> Dolichyl phosphate + G10596 (R06259, EC 2.4.1.259). Catalysed by alpha-1,2-mannosyltransferase: 140813621.
Step 10: (GlcNAc)2 (Man)7 (PP-Dol)1 => (GlcNAc)2 (Man)8 (PP-Dol)1. Dolichyl phosphate D-mannose + G10596 <=> Dolichyl phosphate + G10597 (R06260, EC 2.4.1.260). Catalysed by alpha-1,6-mannosyltransferase: 140803091.
Step 11: (GlcNAc)2 (Man)8 (PP-Dol)1 => (GlcNAc)2 (Man)9 (PP-Dol)1. Dolichyl phosphate D-mannose + G10597 <=> Dolichyl phosphate + G00007 (R06261, EC 2.4.1.261). Catalysed by alpha-1,2-mannosyltransferase: 140813621.
Step 12: From the substrate of step 1: Dolichyl phosphate => Dolichyl beta-D-glucosyl phosphate. UDP-glucose + Dolichyl phosphate <=> UDP + Dolichyl beta-D-glucosyl phosphate (R01005, EC 2.4.1.117). Catalysed by dolichyl-phosphate beta-glucosyltransferase: 140807357.
Step 13: Dolichyl beta-D-glucosyl phosphate + (GlcNAc)2 (Man)9 (PP-Dol)1 => (Glc)1 (GlcNAc)2 (Man)9 (PP-Dol)1. Dolichyl D-glucosyl phosphate + G00007 <=> Dolichyl phosphate + G10598 (R06262, EC 2.4.1.267). Catalysed by alpha-1,3-glucosyltransferase: 140841679.
Step 14: (Glc)1 (GlcNAc)2 (Man)9 (PP-Dol)1 => (Glc)2 (GlcNAc)2 (Man)9 (PP-Dol)1. Dolichyl D-glucosyl phosphate + G10598 <=> Dolichyl phosphate + G10599 (R06263, EC 2.4.1.265). Catalysed by alpha-1,3-glucosyltransferase: 140812698.
Step 15: (Glc)2 (GlcNAc)2 (Man)9 (PP-Dol)1 => (Glc)3 (GlcNAc)2 (Man)9 (PP-Dol)1. Dolichyl D-glucosyl phosphate + G10599 <=> Dolichyl phosphate + G00008 (R06264, EC 2.4.1.256). Catalysed by alpha-1,2-glucosyltransferase: 140812060.

Reaction sequence 2:
Step 1: (Glc)3 (GlcNAc)2 (Man)9 (Asn)1 => (Glc)2 (GlcNAc)2 (Man)9 (Asn)1. H2O + G00009 <=> beta-D-Glucose + G00171 (R05979, EC 3.2.1.106). Catalysed by mannosyl-oligosaccharide glucosidase: 140807057.
Step 2: (Glc)2 (GlcNAc)2 (Man)9 (Asn)1 => (Glc)1 (GlcNAc)2 (Man)9 (Asn)1. H2O + G00171 <=> D-Glucose + G00010 (R05980, EC 3.2.1.207). Catalysed by mannosyl-oligosaccharide alpha-1,3-glucosidase: 140806010, 140807400.
Step 3: (Glc)1 (GlcNAc)2 (Man)9 (Asn)1 => (GlcNAc)2 (Man)9 (Asn)1. H2O + G00010 <=> D-Glucose + G00011 (R05981, EC 3.2.1.207). Catalysed by mannosyl-oligosaccharide alpha-1,3-glucosidase: 140806010, 140807400.
Step 4: (GlcNAc)2 (Man)9 (Asn)1 => (GlcNAc)2 (Man)8 (Asn)1. H2O + G00011 <=> D-Mannose + G10694 (R06722, EC 3.2.1.209). Catalysed by endoplasmic reticulum Man9GlcNAc2 1,2-alpha-mannosidase: 140836719.
Step 5: (GlcNAc)2 (Man)8 (Asn)1 => (GlcNAc)2 (Man)5 (Asn)1. G10694 + 3 H2O <=> G00012 + 3 D-Mannose (R12479, EC 3.2.1.113). Catalysed by mannosyl-oligosaccharide alpha-1,2-mannosidase: 140823942.

Further reactions:
  (GlcNAc)3 (Man)5 (Asn)1 => (GlcNAc)3 (Man)3 (Asn)1. G00013 + 2 H2O <=> G00014 + 2 alpha-D-Mannose (R05984, EC 3.2.1.114). Catalysed by alpha-mannosidase II: 140826521, 140836268.
  (GlcNAc)3 (Man)3 (Asn)1 => (GlcNAc)4 (Man)3 (Asn)1. UDP-N-acetyl-D-glucosamine + G00014 <=> UDP + G00015 (R05985, EC 2.4.1.143). Catalysed by alpha-1,6-mannosyl-glycoprotein beta-1,2-N-acetylglucosaminyltransferase: 140803612, 140839535, 140839546.
  (GlcNAc)4 (Man)3 (Asn)1 => (GlcNAc)5 (Man)3 (Asn)1. UDP-N-acetyl-D-glucosamine + G00015 <=> UDP + G00019 (R05986, EC 2.4.1.144). Catalysed by beta-1,4-mannosyl-glycoprotein beta-1,4-N-acetylglucosaminyltransferase: 140807388, 140816601, 140818092, 140825938, 140835222, 140837121, 140838132.
  (Glc)3 (GlcNAc)2 (Man)9 (PP-Dol)1 + Protein asparagine => Dolichyl diphosphate + (Glc)3 (GlcNAc)2 (Man)9 (Asn)1. Protein asparagine + G00008 <=> Dolichyl diphosphate + G00009 (R05976, EC 2.4.99.18). Catalysed by dolichyl-diphosphooligosaccharide---protein glycosyltransferase subunit 4: 140817880, 140818347, 140821174; dolichyl-diphosphooligosaccharide---protein glycosyltransferase: 140805836, 140816221, 140829388, 140835080; dolichyl-diphosphooligosaccharide---protein glycosyltransferase subunit 1 (ribophorin I): 140823275, 140832853; dolichyl-diphosphooligosaccharide---protein glycosyltransferase subunit 2 (ribophorin II): 140823283, 140841332; dolichyl-diphosphooligosaccharide---protein glycosyltransferase subunit DAD1/OST2: 140807786, 140816787; dolichyl-diphosphooligosaccharide---protein glycosyltransferase subunit DDOST/WBP1: 140804634, 140806052, 140826988; dolichyl-diphosphooligosaccharide---protein glycosyltransferase subunit MAGT1/TUSC3: 140813054, 140813844; oligosaccharyltransferase complex subunit OSTC: 140839713, 140842670; transmembrane protein 258: 140817770, 140818169, 140825873; dolichyl-diphosphooligosaccharide--protein glycosyltransferase subunit KCP2: 140819749, 140837476.
  Dolichol => Dolichyl phosphate. CTP + Dolichol <=> CDP + Dolichyl phosphate (R01018, EC 2.7.1.108). Catalysed by dolichol kinase: 140823156.
  GDP-mannose + Dolichyl phosphate => Dolichyl phosphate D-mannose. GDP-mannose + Dolichyl phosphate <=> GDP + Dolichyl phosphate D-mannose (R01009, EC 2.4.1.83). Catalysed by dolichol-phosphate mannosyltransferase: 140830497, 140834287; dolichol phosphate-mannose biosynthesis regulatory protein: 140814085; dolichol-phosphate mannosyltransferase subunit 3: 140819432, 140819745, 140837412.
  (GlcNAc)2 (Man)5 (Asn)1 => (GlcNAc)3 (Man)5 (Asn)1. UDP-N-acetyl-D-glucosamine + G00012 <=> UDP + G00013 (R05983, EC 2.4.1.101). Catalysed by alpha-1,3-mannosyl-glycoprotein beta-1,2-N-acetylglucosaminyltransferase: 140811826, 140814434.
  Dolichyl diphosphate => Dolichyl phosphate. Dolichyl diphosphate + H2O <=> Dolichyl phosphate + Orthophosphate (R01004, EC 3.6.1.43). Catalysed by dolichyldiphosphatase: 140826154.
  Polyprenol => Dolichol. Dolichol + NADP+ <=> Polyprenol + NADPH + H+ (R12299, EC 1.3.1.94). Catalysed by 3-oxo-5-alpha-steroid 4-dehydrogenase 3 / polyprenol reductase: 140817716, 140828347.
  ditrans,polycis-Polyprenal => Dolichal. Dolichal + NADP+ <=> ditrans,polycis-Polyprenal + NADPH + H+ (R13444, EC 1.3.1.94). Catalysed by 3-oxo-5-alpha-steroid 4-dehydrogenase 3 / polyprenol reductase: 140817716, 140828347.

Interactions and regulation (reference wiring, genes placed by orthology):
  Key: -> activation, -| inhibition, => induced expression, =| repressed expression, --- binding, -+- dissociation, ..> indirect effect, -/- lost interaction, ... state change.
  140836719 [MAN1B] is linked to 140823942 [MAN1A_C] (relation type not given)
  140823942 [MAN1A_C] is linked to 140811826 [MGAT1]/140814434 [MGAT1] (relation type not given)

This pathway is N-Glycan biosynthesis - Primulina eburnea.
KEGG pathway pebu00510
Class: Metabolism > Glycan biosynthesis and metabolism

Modules complete in this genome:
  N-glycan precursor biosynthesis (M00055)
  N-glycosylation by oligosaccharyltransferase (M00072)
  N-glycan precursor trimming (M00073)
